# Gnl3
Organism: Rattus norvegicus (translated from human by orthology)
Evidence: text mining, prediction, high-throughput screens or automatic expansion of pathway diagrams; not curated as such by hand
Identifier: Q811S9
Protein name: Guanine nucleotide-binding protein-like 3

Text-mined or predicted regulation:
1. Transcription factors without a cited paper, each regulates transcription of Gnl3: A0A8I5ZMQ8, Ets1, Foxa1, Hnf4a, Mitf [PAZAR, DoRothEA confidence D]; E2f4 [ARACNe-GTEx, PAZAR, DoRothEA confidence D]; Egr1 [ENCODE-proximal, PAZAR, DoRothEA confidence D]